A KEGG organism pathway
Organism: Peribacillus sp. R9-11 (Prokaryotes > Bacteria > Bacilli > Peribacillus)
The steps and any description are KEGG's general ones. This genome's genes are matched to them by orthology.

Reaction sequence 1:
1. Pyruvate => (S)-2-Acetolactate. (S)-2-Acetolactate + CO2 <=> 2 Pyruvate (R00226, EC 2.2.1.6). Catalysed by acetolactate synthase I/II/III large subunit: RE409_01780, RE409_12715, RE409_13515, RE409_14245, RE409_14615, RE409_17515, ilvB (RE409_20235); acetolactate synthase I/III small subunit: ilvN (RE409_20230).
2. (S)-2-Acetolactate <=> 3-Hydroxy-3-methyl-2-oxobutanoic acid (R05071, EC 1.1.1.86). Catalysed by ketol-acid reductoisomerase: ilvC (RE409_20225).
3. 3-Hydroxy-3-methyl-2-oxobutanoic acid <=> (R)-2,3-Dihydroxy-3-methylbutanoate. (R)-2,3-Dihydroxy-3-methylbutanoate + NADP+ <=> 3-Hydroxy-3-methyl-2-oxobutanoic acid + NADPH + H+ (R04440, EC 1.1.1.86). Catalysed by ketol-acid reductoisomerase: ilvC.
  Alternative to steps 2-3: (S)-2-Acetolactate => (R)-2,3-Dihydroxy-3-methylbutanoate. (R)-2,3-Dihydroxy-3-methylbutanoate + NADP+ <=> (S)-2-Acetolactate + NADPH + H+ (R04439, EC 1.1.1.86). Catalysed by ketol-acid reductoisomerase: ilvC.
4. (R)-2,3-Dihydroxy-3-methylbutanoate => 3-Methyl-2-oxobutanoic acid. (R)-2,3-Dihydroxy-3-methylbutanoate <=> 3-Methyl-2-oxobutanoic acid + H2O (R04441, EC 4.2.1.9). Catalysed by dihydroxy-acid dehydratase: RE409_16065, ilvD (RE409_16895).
5. 3-Methyl-2-oxobutanoic acid => L-Valine. L-Valine + 2-Oxoglutarate <=> 3-Methyl-2-oxobutanoic acid + L-Glutamate (R01214, EC 2.6.1.42). Catalysed by branched-chain amino acid aminotransferase: RE409_15640.
6. New starting compound: 2-Oxobutanoate => (S)-2-Aceto-2-hydroxybutanoate. Pyruvate + 2-Oxobutanoate <=> (S)-2-Aceto-2-hydroxybutanoate + CO2 (R08648, EC 2.2.1.6). Catalysed by acetolactate synthase I/II/III large subunit: RE409_01780, RE409_12715, RE409_13515, RE409_14245, RE409_14615, RE409_17515, ilvB; acetolactate synthase I/III small subunit: ilvN.
7. (S)-2-Aceto-2-hydroxybutanoate <=> (R)-3-Hydroxy-3-methyl-2-oxopentanoate (R05069, EC 1.1.1.86). Catalysed by ketol-acid reductoisomerase: ilvC.
8. (R)-3-Hydroxy-3-methyl-2-oxopentanoate <=> (R)-2,3-Dihydroxy-3-methylpentanoate. (R)-2,3-Dihydroxy-3-methylpentanoate + NADP+ <=> (R)-3-Hydroxy-3-methyl-2-oxopentanoate + NADPH + H+ (R05068, EC 1.1.1.86). Catalysed by ketol-acid reductoisomerase: ilvC.
9. (R)-2,3-Dihydroxy-3-methylpentanoate => (S)-3-Methyl-2-oxopentanoic acid. (R)-2,3-Dihydroxy-3-methylpentanoate <=> (S)-3-Methyl-2-oxopentanoic acid + H2O (R05070, EC 4.2.1.9). Catalysed by dihydroxy-acid dehydratase: RE409_16065, ilvD.
10. (S)-3-Methyl-2-oxopentanoic acid => L-Isoleucine. L-Isoleucine + 2-Oxoglutarate <=> (S)-3-Methyl-2-oxopentanoic acid + L-Glutamate (R02199, EC 2.6.1.42). Catalysed by branched-chain amino acid aminotransferase: RE409_15640.

Reaction sequence 2:
1. 3-Methyl-2-oxobutanoic acid + Acetyl-CoA => alpha-Isopropylmalate. alpha-Isopropylmalate + CoA <=> Acetyl-CoA + 3-Methyl-2-oxobutanoic acid + H2O (R01213, EC 2.3.3.13). Catalysed by 2-isopropylmalate synthase: RE409_20220.
2. alpha-Isopropylmalate <=> (2R,3S)-3-Isopropylmalate. alpha-Isopropylmalate <=> 2-Isopropylmaleate + H2O (R03968, EC 4.2.1.33). Catalysed by 3-isopropylmalate/(R)-2-methylmalate dehydratase large subunit: leuC (RE409_20210), RE409_29295; 3-isopropylmalate/(R)-2-methylmalate dehydratase small subunit: leuD (RE409_20205), RE409_29300. Then: (2R,3S)-3-Isopropylmalate <=> 2-Isopropylmaleate + H2O (R04001, EC 4.2.1.33). Catalysed by 3-isopropylmalate/(R)-2-methylmalate dehydratase large subunit: leuC, RE409_29295; 3-isopropylmalate/(R)-2-methylmalate dehydratase small subunit: leuD, RE409_29300.
3. (2R,3S)-3-Isopropylmalate => 4-Methyl-2-oxopentanoate. (2R,3S)-3-Isopropylmalate + NAD+ <=> (2S)-2-Isopropyl-3-oxosuccinate + NADH + H+ (R04426, EC 1.1.1.85). Catalysed by 3-isopropylmalate dehydrogenase: leuB (RE409_20215). Then: 4-Methyl-2-oxopentanoate + CO2 <=> (2S)-2-Isopropyl-3-oxosuccinate (R01652). Non-enzymatic.

Reaction sequence 3 (genes listed for only part of it):
1. Pyruvate => (R)-2-Methylmalate. Reaction R07399. No gene is listed for this step.
2. (R)-2-Methylmalate => 2-Methylmaleate. (R)-2-Methylmalate <=> 2-Methylmaleate + H2O (R03896, EC 4.2.1.35). Catalysed by 3-isopropylmalate/(R)-2-methylmalate dehydratase large subunit: leuC, RE409_29295; 3-isopropylmalate/(R)-2-methylmalate dehydratase small subunit: leuD, RE409_29300.
3. 2-Methylmaleate => D-erythro-3-Methylmalate. 2-Methylmaleate + H2O <=> D-erythro-3-Methylmalate (R03898, EC 4.2.1.35). Catalysed by 3-isopropylmalate/(R)-2-methylmalate dehydratase large subunit: leuC, RE409_29295; 3-isopropylmalate/(R)-2-methylmalate dehydratase small subunit: leuD, RE409_29300.
4. D-erythro-3-Methylmalate => 2-Oxobutanoate. 2-Oxobutanoate + CO2 + NADH + H+ <=> D-erythro-3-Methylmalate + NAD+ (R00994, EC 1.1.1.85). Catalysed by 3-isopropylmalate dehydrogenase: leuB.

Further reactions:
  L-Threonine => 2-Oxobutanoate. L-Threonine <=> 2-Oxobutanoate + Ammonia (R00996, EC 4.3.1.19). Catalysed by threonine dehydratase: ilvA (RE409_16840).
  3-Methyl-2-oxobutanoic acid => L-Valine. L-Valine + H2O + NAD+ <=> 3-Methyl-2-oxobutanoic acid + Ammonia + NADH + H+ (R01434, EC 1.4.1.9). Catalysed by leucine dehydrogenase: bcd (RE409_18570).
  (S)-3-Methyl-2-oxopentanoic acid => L-Isoleucine. L-Isoleucine + NAD+ + H2O <=> (S)-3-Methyl-2-oxopentanoic acid + Ammonia + NADH + H+ (R02196, EC 1.4.1.9). Catalysed by leucine dehydrogenase: bcd.
  L-Leucine <=> 4-Methyl-2-oxopentanoate. L-Leucine + H2O + NAD+ <=> 4-Methyl-2-oxopentanoate + Ammonia + NADH + H+ (R01088, EC 1.4.1.9). Catalysed by leucine dehydrogenase: bcd.
  L-Leucine <=> 4-Methyl-2-oxopentanoate. L-Leucine + 2-Oxoglutarate <=> 4-Methyl-2-oxopentanoate + L-Glutamate (R01090, EC 2.6.1.42). Catalysed by branched-chain amino acid aminotransferase: RE409_15640.

The pathway described above: Valine, leucine and isoleucine biosynthesis - Peribacillus sp. R9-11
KEGG pathway peri00290
Class: Metabolism > Amino acid metabolism

Modules complete in this genome:
  Valine/isoleucine biosynthesis, pyruvate => valine / 2-oxobutanoate => isoleucine (M00019)
  Isoleucine biosynthesis, threonine => 2-oxobutanoate => isoleucine (M00570)
  Leucine biosynthesis, 2-oxoisovalerate => 2-oxoisocaproate (M00432)
